Organism: Silvanigrella paludirubra. Proteins placed by automatic annotation (unreviewed entries).

Member: glycine hydroxymethyltransferase (EC 2.1.2.1). Genes: glyA (GCL60_06055, A0A6N6VU11)
  (6R)-5,10-methylene-5,6,7,8-tetrahydrofolate + glycine + H2O = (6S)-5,6,7,8-tetrahydrofolate + L-serine [RHEA:15481]
Member: methenyltetrahydrofolate cyclohydrolase (EC 3.5.4.9); methylenetetrahydrofolate dehydrogenase (NADP(+)) (EC 1.5.1.5). Genes: folD (GCL60_16155, A0A6N6VRW5)
  (6R)-5,10-methenyltetrahydrofolate + H2O = (6R)-10-formyltetrahydrofolate + H(+) [RHEA:23700]
  (6R)-5,10-methylene-5,6,7,8-tetrahydrofolate + NADP(+) = (6R)-5,10-methenyltetrahydrofolate + NADPH [RHEA:22812]
Other members. Genes: GCL60_15420 (A0A6N6VPZ4)

Pathway: tetrahydrofolate interconversion (one-carbon metabolism) in Silvanigrella paludirubra.
